Phenylalanine metabolism in Achromobacter xylosoxidans ERR2221247
Subsystem of AGORA2 Achromobacter xylosoxidans ERR2221247, a genome-scale metabolic model of Achromobacter xylosoxidans ERR2221247, version 2.01. It holds 20 reactions and 23 genes.

reaction | equation | compartment | EC | gene rule | PMID
3HCINNMH: 3-hydroxycinnamate hydroxylase | 3-hydroxycinnamic acid + H+ + NADH + O2 → 2,3-dihydroxicinnamic acid + H2O + NAD+ | cytosol | 1.14.13.- | ERR2221247.contigs.RAST.CDS.3059 | -
3HPPPNH: 3-(3-hydroxy-phenyl)propionate hydroxylase | 3-(3-hydroxy-phenyl)propionate + H+ + NADH + O2 → 3-(2,3-Dihydroxyphenyl)propanoate + H2O + NAD+ | cytosol | 1.14.13.- | ERR2221247.contigs.RAST.CDS.3059 | -
DDPA: 3-deoxy-D-arabino-heptulosonate 7-phosphate synthetase | D-Erythrose 4-phosphate + H2O + Phosphoenolpyruvate → 2-Dehydro-3-deoxy-D-arabino-heptonate 7-phosphate + phosphate | cytosol | 4.1.2.15 | (ERR2221247.contigs.RAST.CDS.4271 or ERR2221247.contigs.RAST.CDS.5599) and unknown genes | -
DHQS: 3-dehydroquinate synthase | 2-Dehydro-3-deoxy-D-arabino-heptonate 7-phosphate → 3-Dehydroquinate + phosphate | cytosol | 4.2.3.4 | ERR2221247.contigs.RAST.CDS.3310 | -
DHQTi: 3-dehydroquinate dehydratase, irreversible | 3-Dehydroquinate → 3-Dehydroshikimate + H2O | cytosol | 4.2.1.10 | ERR2221247.contigs.RAST.CDS.1294 | -
SHK3Dr: shikimate dehydrogenase | 3-Dehydroshikimate + H+ + NADPH ⇌ NADP+ + Shikimate | cytosol | 1.1.1.25 | ERR2221247.contigs.RAST.CDS.4004 or ERR2221247.contigs.RAST.CDS.1305 or ERR2221247.contigs.RAST.CDS.3696 | -
SHKK: shikimate kinase | ATP + Shikimate → ADP + H+ + Shikimate 5-phosphate | cytosol | 2.7.1.71 | ERR2221247.contigs.RAST.CDS.3309 | -
PSCVT: 3-phosphoshikimate 1-carboxyvinyltransferase | Phosphoenolpyruvate + Shikimate 5-phosphate ⇌ 5-O-(1-Carboxyvinyl)-3-phosphoshikimate + phosphate | cytosol | 2.5.1.19 | ERR2221247.contigs.RAST.CDS.5426 or ERR2221247.contigs.RAST.CDS.2047 | -
CHORS: chorismate synthase | 5-O-(1-Carboxyvinyl)-3-phosphoshikimate → chorismate + phosphate | cytosol | 4.2.3.5 | ERR2221247.contigs.RAST.CDS.3145 | -
CHORM: chorismate mutase | chorismate → Prephenate | cytosol | 5.4.99.5 | ERR2221247.contigs.RAST.CDS.1600 | -
LARGNAT: L-arogenate:2-oxoglutarate aminotransferase | L-Arogenate + Oxaloacetate ⇌ L-aspartate + Prephenate | cytosol | 2.6.1.57 | ERR2221247.contigs.RAST.CDS.5424 | -
PPNDH: prephenate dehydratase | H+ + Prephenate → CO2 + H2O + keto-phenylpyruvate | cytosol | 4.2.1.51 | ERR2221247.contigs.RAST.CDS.5715 or ERR2221247.contigs.RAST.CDS.5423 | -
PHETA1: Phenylalanine Transaminase | 2-Oxoglutarate + L-phenylalanine ⇌ L-glutamate + keto-phenylpyruvate | cytosol | 2.6.1.1, 2.6.1.42, 2.6.1.5, 2.6.1.57, 2.6.1.58, 2.6.1.9 | (ERR2221247.contigs.RAST.CDS.5424 and (ERR2221247.contigs.RAST.CDS.1945 or ERR2221247.contigs.RAST.CDS.3182)) or ERR2221247.contigs.RAST.CDS.5888 | -
PPOR: Phenylpyruvate:Oxygen Oxidoreductase (Hydroxylating, Decarboxylating) | O2 + keto-phenylpyruvate → 2-Hydroxyphenylacetate + CO2 | cytosol | 1.13.11.27 | ERR2221247.contigs.RAST.CDS.1093 | -
MELTOX: Melilotate 3-monooxygenase | H+ + Melilotate + NADH + O2 → 3-(2,3-Dihydroxyphenyl)propanoate + H2O + NAD+ | cytosol | 1.14.13.4 | ERR2221247.contigs.RAST.CDS.3059 | -
OP4ENH: 2-oxopent-4-enoate hydratase | H2O + 2-Oxopent-4-enoate → 4-Hydroxy-2-oxopentanoate | cytosol | 4.2.1.80 | ERR2221247.contigs.RAST.CDS.410 | -
HOPNTAL: 4-hydroxy-2-oxopentanoate aldolase | 4-Hydroxy-2-oxopentanoate → Acetaldehyde + Pyruvate | cytosol | 4.1.3.39 | ERR2221247.contigs.RAST.CDS.4174 | -
PACCOAL: Phenylacetate Coenzyme A Ligase | ATP + CoA + phenylacetate → AMP + phenylacetyl-CoA(4-) + Diphosphate | cytosol | 6.2.1.30 | ERR2221247.contigs.RAST.CDS.5473 | -
PHACOAO: predicted multicomponent oxygenase/reductase subunit for phenylacetic acid degradation | H2O + O2 + phenylacetyl-CoA(4-) → cis-dihydrodiol derivative of phenylacetyl-CoA | cytosol | 1.14.13.149 | - | -
KACOAT2: Beta-ketoadipyl-CoA thiolase | CoA + cis-dihydrodiol derivative of phenylacetyl-CoA + H2O → Acetyl-CoA + 3-hydroxyadipyl-CoA | cytosol | 2.3.1.16 | - | -